O-Antigen nucleotide sugar biosynthesis - Rhinolophus hipposideros (lesser horseshoe bat)
KEGG pathway rhii00541
Organism: Rhinolophus hipposideros (lesser horseshoe bat) (Eukaryotes > Animals > Mammals > Chiroptera)
Derived from the reference map by orthology, which does not show that the pathway is active here.
Only part of this genome's gene assignments is listed here.
Class: Metabolism > Glycan biosynthesis and metabolism

## Reactions
- UDP-glucose => UDP-glucuronate. UDP-glucose + H2O + 2 NAD+ <=> UDP-glucuronate + 2 NADH + 2 H+ (R00286, EC 1.1.1.22). Catalysed by UDPglucose 6-dehydrogenase: UGDH (308501119).
- UDP-N-acetyl-alpha-D-glucosamine => N-Acetyl-D-mannosamine. UDP-N-acetyl-alpha-D-glucosamine + H2O <=> N-Acetyl-D-mannosamine + UDP (R00414, EC 3.2.1.183). Catalysed by bifunctional UDP-N-acetylglucosamine 2-epimerase / N-acetylmannosamine kinase: GNE (308505135).
- N-Acetyl-D-mannosamine => N-Acetyl-D-mannosamine 6-phosphate. ATP + N-Acetyl-D-mannosamine <=> ADP + N-Acetyl-D-mannosamine 6-phosphate (R02705, EC 2.7.1.60). Catalysed by bifunctional UDP-N-acetylglucosamine 2-epimerase / N-acetylmannosamine kinase: GNE.
- GDP-mannose => GDP-4-dehydro-6-deoxy-D-mannose. GDP-mannose <=> GDP-4-dehydro-6-deoxy-D-mannose + H2O (R00888, EC 4.2.1.47). Catalysed by GDPmannose 4,6-dehydratase: GMDS (308500402).
- Ferricytochrome b5 => Ferrocytochrome b5. NADH + 2 Ferricytochrome b5 <=> NAD+ + 2 Ferrocytochrome b5 + H+ (R00100, EC 1.6.2.2). Catalysed by cytochrome-b5 reductase: CYB5R1 (308493159), LOC308493669 (308493669), CYB5RL (308501414), CYB5R3 (308502382), CYB5R2 (308503781).
- N-Acetyl-alpha-D-glucosamine 1-phosphate => UDP-N-acetyl-alpha-D-glucosamine. UTP + N-Acetyl-alpha-D-glucosamine 1-phosphate <=> Diphosphate + UDP-N-acetyl-alpha-D-glucosamine (R00416, EC 2.7.7.23). Catalysed by UDP-N-acetylglucosamine/UDP-N-acetylgalactosamine diphosphorylase: UAP1 (308487001), UAP1L1 (308504549).
